Tricarboxylic acid cycle in Dielma fastidiosa

Class: Carbohydrate metabolism. Proteins placed by automatic annotation (unreviewed entries).

Other members. Genes: DES51_10889 (A0A318KNT5), DES51_10890 (A0A318KY55)
